A KEGG organism pathway
Organism: Burkholderia stabilis (Prokaryotes > Bacteria > Betaproteobacteria > Burkholderia)
Projected from a reference pathway through KEGG orthologs, so not all of it need apply to this organism.

[Reaction sequence 1]
1) Uracil <=> 5,6-Dihydrouracil. 5,6-Dihydrouracil + NAD+ <=> Uracil + NADH + H+ (R00977, EC 1.3.1.1). Catalysed by dihydropyrimidine dehydrogenase (NAD+) subunit PreT: BBJ41_34825; dihydropyrimidine dehydrogenase (NAD+) subunit PreA: BBJ41_34830.
2) 5,6-Dihydrouracil <=> 3-Ureidopropionate. 5,6-Dihydrouracil + H2O <=> 3-Ureidopropionate (R02269, EC 3.5.2.2). Catalysed by dihydropyrimidinase: BBJ41_34840.
3) 3-Ureidopropionate => beta-Alanine. 3-Ureidopropionate + H2O <=> beta-Alanine + CO2 + Ammonia (R00905, EC 3.5.1.6). Catalysed by beta-ureidopropionase / N-carbamoyl-L-amino-acid hydrolase: BBJ41_05860, BBJ41_19080, BBJ41_28555, BBJ41_34820.
4) New starting compound: Thymine <=> (R)-5,6-Dihydrothymine. (R)-5,6-Dihydrothymine + NAD+ <=> Thymine + NADH + H+ (R11026, EC 1.3.1.1). Catalysed by dihydropyrimidine dehydrogenase (NAD+) subunit PreT: BBJ41_34825; dihydropyrimidine dehydrogenase (NAD+) subunit PreA: BBJ41_34830.
5) (R)-5,6-Dihydrothymine <=> (R)-3-Ureidoisobutyrate. (R)-5,6-Dihydrothymine + H2O <=> (R)-3-Ureidoisobutyrate (R03055, EC 3.5.2.2). Catalysed by dihydropyrimidinase: BBJ41_34840.
6) (R)-3-Ureidoisobutyrate => (R)-3-Amino-2-methylpropanoate. (R)-3-Ureidoisobutyrate + H2O <=> (R)-3-Amino-2-methylpropanoate + CO2 + Ammonia (R04666, EC 3.5.1.6). Catalysed by beta-ureidopropionase / N-carbamoyl-L-amino-acid hydrolase: BBJ41_05860, BBJ41_19080, BBJ41_28555, BBJ41_34820.

[Reaction sequence 2]
1) UDP => dUDP. dUDP + Thioredoxin disulfide + H2O <=> Thioredoxin + UDP (R02018, EC 1.17.4.1). Catalysed by ribonucleoside-diphosphate reductase alpha chain: BBJ41_09275; ribonucleoside-diphosphate reductase beta chain: BBJ41_09270.
2) dUDP <=> dUTP. ATP + dUDP <=> ADP + dUTP (R02331, EC 2.7.4.6). Catalysed by nucleoside-diphosphate kinase: BBJ41_02920.
3) dUTP => dUMP. dUTP + H2O <=> dUMP + Diphosphate (R02100, EC 3.6.1.23). Catalysed by dUTP diphosphatase: BBJ41_16225.
4) dUMP => dTMP. dUMP + 5,10-Methylenetetrahydrofolate <=> Dihydrofolate + dTMP (R02101, EC 2.1.1.45). Catalysed by thymidylate synthase: BBJ41_06715.
5) dTMP => dTDP. ATP + dTMP <=> ADP + dTDP (R02094, EC 2.7.4.9). Catalysed by dTMP kinase: BBJ41_02525.
6) dTDP <=> dTTP. ATP + dTDP <=> ADP + dTTP (R02093, EC 2.7.4.6). Catalysed by nucleoside-diphosphate kinase: BBJ41_02920.

[Reaction sequence 3]
1) UMP <=> UDP. ATP + UMP <=> ADP + UDP (R00158, EC 2.7.4.22). Catalysed by uridylate kinase: BBJ41_01825.
2) UDP <=> UTP. ATP + UDP <=> ADP + UTP (R00156, EC 2.7.4.6). Catalysed by nucleoside-diphosphate kinase: BBJ41_02920.
3) UTP => CTP. ATP + UTP + Ammonia <=> ADP + Orthophosphate + CTP (R00571, EC 6.3.4.2). Catalysed by CTP synthase: BBJ41_00495. Alternatively: ATP + UTP + L-Glutamine + H2O <=> ADP + Orthophosphate + CTP + L-Glutamate (R00573, EC 6.3.4.2). Catalysed by CTP synthase: BBJ41_00495.
4) CTP <=> CDP. ATP + CDP <=> ADP + CTP (R00570, EC 2.7.4.6). Catalysed by nucleoside-diphosphate kinase: BBJ41_02920.

[Reaction sequence 4]
1) ADP => dADP. dADP + Thioredoxin disulfide + H2O <=> Thioredoxin + ADP (R02017, EC 1.17.4.1). Catalysed by ribonucleoside-diphosphate reductase alpha chain: BBJ41_09275; ribonucleoside-diphosphate reductase beta chain: BBJ41_09270.
2) dADP => dATP. ATP + dADP <=> ADP + dATP (R01137, EC 2.7.4.6). Catalysed by nucleoside-diphosphate kinase: BBJ41_02920.
3) New starting compound: GDP => dGDP. dGDP + Thioredoxin disulfide + H2O <=> GDP + Thioredoxin (R02019, EC 1.17.4.1). Catalysed by ribonucleoside-diphosphate reductase alpha chain: BBJ41_09275; ribonucleoside-diphosphate reductase beta chain: BBJ41_09270.
4) dGDP => dGTP. ATP + dGDP <=> ADP + dGTP (R01857, EC 2.7.4.6). Catalysed by nucleoside-diphosphate kinase: BBJ41_02920.
5) New starting compound: CDP => dCDP. dCDP + Thioredoxin disulfide + H2O <=> Thioredoxin + CDP (R02024, EC 1.17.4.1). Catalysed by ribonucleoside-diphosphate reductase alpha chain: BBJ41_09275; ribonucleoside-diphosphate reductase beta chain: BBJ41_09270.
6) dCDP <=> dCTP. ATP + dCDP <=> ADP + dCTP (R02326, EC 2.7.4.6). Catalysed by nucleoside-diphosphate kinase: BBJ41_02920.
7) New starting compound: UDP => dUDP. Reaction R02018 (BBJ41_09275, BBJ41_09270), as in step 1 of reaction sequence 2.
8) dUDP <=> dUTP. Reaction R02331 (BBJ41_02920), as in step 2 of reaction sequence 2.

[Reaction sequence 5]
1) L-Glutamine => Carbamoyl phosphate. 2 ATP + L-Glutamine + HCO3- + H2O <=> 2 ADP + Orthophosphate + L-Glutamate + Carbamoyl phosphate (R00575, EC 6.3.5.5). Catalysed by carbamoyl-phosphate synthase large subunit: BBJ41_05650; carbamoyl-phosphate synthase small subunit: BBJ41_05660.
2) Carbamoyl phosphate => N-Carbamoyl-L-aspartate. Carbamoyl phosphate + L-Aspartate <=> Orthophosphate + N-Carbamoyl-L-aspartate (R01397, EC 2.1.3.2). Catalysed by aspartate carbamoyltransferase catalytic subunit: BBJ41_07820, BBJ41_23715.
3) N-Carbamoyl-L-aspartate <=> (S)-Dihydroorotate. (S)-Dihydroorotate + H2O <=> N-Carbamoyl-L-aspartate (R01993, EC 3.5.2.3). Catalysed by dihydroorotase: BBJ41_26615, BBJ41_08870, BBJ41_07815.
4) (S)-Dihydroorotate <=> Orotate. (S)-Dihydroorotate + Quinone <=> Orotate + Hydroquinone (R01868, EC 1.3.5.2). Catalysed by dihydroorotate dehydrogenase: BBJ41_04310.
5) Orotate + 5-Phospho-alpha-D-ribose 1-diphosphate <=> Orotidine 5'-phosphate. Orotidine 5'-phosphate + Diphosphate <=> Orotate + 5-Phospho-alpha-D-ribose 1-diphosphate (R01870, EC 2.4.2.10). Catalysed by orotate phosphoribosyltransferase: BBJ41_11250.
6) Orotidine 5'-phosphate => UMP. Orotidine 5'-phosphate <=> UMP + CO2 (R00965, EC 4.1.1.23). Catalysed by orotidine-5'-phosphate decarboxylase: BBJ41_09130.

[Further reactions]
3-Oxopropanoate => 3-Hydroxypropanoate. 3-Hydroxypropanoate + NADP+ <=> 3-Oxopropanoate + NADPH + H+ (R09289, EC 1.1.1.-). Catalysed by 3-hydroxypropanoate dehydrogenase: BBJ41_23050; 3-hydroxy acid dehydrogenase / malonic semialdehyde reductase: BBJ41_08165.
Uracil => UMP. UMP + Diphosphate <=> Uracil + 5-Phospho-alpha-D-ribose 1-diphosphate (R00966, EC 2.4.2.9). Catalysed by uracil phosphoribosyltransferase: BBJ41_17485; pyrimidine operon attenuation protein / uracil phosphoribosyltransferase: BBJ41_07825.
UMP => Uridine. UMP + H2O <=> Uridine + Orthophosphate (R00963, EC 3.1.3.5). Catalysed by 5'/3'-nucleotidase: BBJ41_28970, BBJ41_02880.
Uridine <=> Uracil. Uridine + Orthophosphate <=> Uracil + alpha-D-Ribose 1-phosphate (R01876, EC 2.4.2.2). Catalysed by purine/pyrimidine-nucleoside phosphorylase: BBJ41_22055.
dUMP => dUDP. ATP + dUMP <=> ADP + dUDP (R02098, EC 2.7.4.9). Catalysed by dTMP kinase: BBJ41_02525.
dUMP => Deoxyuridine. dUMP + H2O <=> Deoxyuridine + Orthophosphate (R02102, EC 3.1.3.5). Catalysed by 5'/3'-nucleotidase: BBJ41_28970, BBJ41_02880.
Deoxyuridine <=> Uracil. Deoxyuridine + Orthophosphate <=> Uracil + 2-Deoxy-D-ribose 1-phosphate (R02484, EC 2.4.2.4). Catalysed by thymidine phosphorylase: BBJ41_34850.
dTMP => Thymidine. dTMP + H2O <=> Thymidine + Orthophosphate (R01569, EC 3.1.3.5). Catalysed by 5'/3'-nucleotidase: BBJ41_28970, BBJ41_02880.
Thymidine <=> Thymine + 2-Deoxy-D-ribose 1-phosphate. Thymidine + Orthophosphate <=> Thymine + 2-Deoxy-D-ribose 1-phosphate (R01570, EC 2.4.2.2, 2.4.2.4). Catalysed by thymidine phosphorylase: BBJ41_34850; purine/pyrimidine-nucleoside phosphorylase: BBJ41_22055.
dTTP => dTMP. dTTP + H2O <=> dTMP + Diphosphate (R11323, EC 3.6.1.-). Catalysed by nucleoside triphosphate pyrophosphatase: BBJ41_17450.
UTP => UMP. UTP + H2O <=> UMP + Diphosphate (R00662, EC 3.6.1.-). Catalysed by nucleoside triphosphate pyrophosphatase: BBJ41_17450.
CTP => CMP. CTP + H2O <=> CMP + Diphosphate (R00515, EC 3.6.1.-). Catalysed by nucleoside triphosphate pyrophosphatase: BBJ41_17450.
Cytosine => Uracil. Cytosine + H2O <=> Uracil + Ammonia (R00974, EC 3.5.4.1). Catalysed by cytosine/creatinine deaminase: BBJ41_24230.
Cytosine <=> Cytidine. Cytidine + Orthophosphate <=> Cytosine + alpha-D-Ribose 1-phosphate (R02296, EC 2.4.2.2). Catalysed by purine/pyrimidine-nucleoside phosphorylase: BBJ41_22055.
CMP => Cytidine. CMP + H2O <=> Cytidine + Orthophosphate (R00511, EC 3.1.3.5). Catalysed by 5'/3'-nucleotidase: BBJ41_28970, BBJ41_02880.
CMP <=> CDP. ATP + CMP <=> ADP + CDP (R00512, EC 2.7.4.25). Catalysed by CMP/dCMP kinase: BBJ41_06925.
dCMP => Deoxycytidine. dCMP + H2O <=> Deoxycytidine + Orthophosphate (R01664, EC 3.1.3.5). Catalysed by 5'/3'-nucleotidase: BBJ41_28970, BBJ41_02880.
dCMP <=> dCDP. ATP + dCMP <=> ADP + dCDP (R01665, EC 2.7.4.25). Catalysed by CMP/dCMP kinase: BBJ41_06925.
2'-Deoxy-5-hydroxymethylcytidine-5'-diphosphate => 2'-Deoxy-5-hydroxymethylcytidine-5'-triphosphate. 2'-Deoxy-5-hydroxymethylcytidine-5'-diphosphate + ATP <=> 2'-Deoxy-5-hydroxymethylcytidine-5'-triphosphate + ADP (R00139, EC 2.7.4.6). Catalysed by nucleoside-diphosphate kinase: BBJ41_02920.
Deoxycytidine => Deoxyuridine. Deoxycytidine + H2O <=> Deoxyuridine + Ammonia (R02485, EC 3.5.4.5). Catalysed by cytidine deaminase: BBJ41_34855.
dCTP => dUTP. dCTP + H2O <=> dUTP + Ammonia (R02325, EC 3.5.4.13). Catalysed by dCTP deaminase: dcd (BBJ41_16630).
Cytidine => Uridine. Cytidine + H2O <=> Uridine + Ammonia (R01878, EC 3.5.4.5). Catalysed by cytidine deaminase: BBJ41_34855.
5-Methylcytosine => Thymine. 5-Methylcytosine + H2O <=> Thymine + Ammonia (R01411, EC 3.5.4.1). Catalysed by cytosine/creatinine deaminase: BBJ41_24230.
2',3'-Cyclic UMP => 3'-UMP. 2',3'-Cyclic UMP + H2O <=> 3'-UMP (R03538, EC 3.1.4.16). Catalysed by 2',3'-cyclic-nucleotide 2'-phosphodiesterase / 3'-nucleotidase: BBJ41_14145.
3'-UMP => Uridine. 3'-UMP + H2O <=> Uridine + Orthophosphate (R01877, EC 3.1.3.6). Catalysed by 2',3'-cyclic-nucleotide 2'-phosphodiesterase / 3'-nucleotidase: BBJ41_14145; 5'/3'-nucleotidase: BBJ41_28970, BBJ41_02880.
2',3'-Cyclic CMP => 3'-CMP. 2',3'-Cyclic CMP + H2O <=> 3'-CMP (R03929, EC 3.1.4.16). Catalysed by 2',3'-cyclic-nucleotide 2'-phosphodiesterase / 3'-nucleotidase: BBJ41_14145.
3'-CMP => Cytidine. 3'-CMP + H2O <=> Cytidine + Orthophosphate (R02370, EC 3.1.3.6). Catalysed by 2',3'-cyclic-nucleotide 2'-phosphodiesterase / 3'-nucleotidase: BBJ41_14145; 5'/3'-nucleotidase: BBJ41_28970, BBJ41_02880.

This pathway is Pyrimidine metabolism - Burkholderia stabilis.
KEGG pathway bstl00240
Class: Metabolism > Nucleotide metabolism

[Modules complete in this genome]
Pyrimidine degradation, uracil => beta-alanine, thymine => 3-aminoisobutanoate (M00046)
Pyrimidine ribonucleotide biosynthesis, UMP => UDP/UTP,CDP/CTP (M00052)
Deoxyribonucleotide biosynthesis, ADP/GDP/CDP/UDP => dATP/dGTP/dCTP/dUTP (M00053)
Pyrimidine deoxyribonucleotide biosynthesis, UDP => dTTP (M00938)
